Organism: Triticum turgidum
Source: MapMan bin assignment (PLAZA 5.0)

Genes assigned to this bin (2):
- TRITD2Av1G064610
- TRITD2Bv1G078290

MapMan bin: Cellular respiration > tricarboxylic acid cycle > succinyl-CoA ligase heterodimer > subunit alpha
Identifier: 2.3.5.1
Parent bin: Cellular respiration > tricarboxylic acid cycle > succinyl-CoA ligase heterodimer
